Alternate Carbon Metabolism in Thermodesulfatator indicus DSM 15286
Subsystem of EMBL GEMs Thermodesulfatator indicus DSM 15286, a genome-scale metabolic model of Thermodesulfatator indicus DSM 15286. It holds 35 reactions and 34 genes.
The model file names no subsystems; reactions are grouped by the subsystem or pathway that their identifiers have in BiGG, VMH, KEGG or MetaCyc, so a group may be only a fragment of its pathway.

reaction | equation | compartment | EC | gene rule | PMID
2HH24DDH1: 2hh24dd hydratase | H2O + 2-Hydroxyhepta-2-4-dienedioate => 2,4-Dihydroxyhept-2-enedioate | cytosol | - | WP_013906738.1 | -
DHEDAA: 2,4-dihydroxyhept-2-ene-1,7-dioic acid aldolase | 2,4-Dihydroxyhept-2-enedioate => Pyruvate + Succinic semialdehyde | cytosol | 4.1.2.52 | - | -
A5PISO: Arabinose-5-phosphate isomerase | D-Ribulose 5-phosphate <=> D-Arabinose 5-phosphate | cytosol | 5.3.1.13 | WP_013907888.1 | -
ACCOAL: Acetate-CoA ligase (ADP-forming) | ATP + CoA + Propionate (n-C3:0) => ADP + Phosphate + Propanoyl-CoA | cytosol | 6.2.1.13 | WP_013907854.1 | -
POR3b: Pyruvate synthase | 2-Oxobutanoate + CoA + Ferredoxin (oxidized form 4:2) <=> CO2 + H+ + Propanoyl-CoA + Ferredoxin (reduced form 4:2) | cytosol | - | - | -
ACM6PH: N-acetylmuramate 6-phosphate hydrolase | N-acetylmuramate 6-phosphate + H2O => N-Acetyl-D-glucosamine 6-phosphate + D-Lactate | cytosol | 4.2.1.126 | - | -
ALCD19: Alcohol dehydrogenase (glycerol) | D-Glyceraldehyde + H+ + NADH <=> Glycerol + NAD+ | cytosol | 1.1.1.72 | - | -
ARABDI: L-fucose isomerase | D Arabinose <=> D-Ribulose | cytosol | 5.3.1.3 | WP_013907658.1 | -
ARAI: L-arabinose isomerase | L-Arabinose <=> L-Ribulose | cytosol | 5.3.1.4 | - | -
RBK_L1: L-ribulokinase (L-ribulose) | ATP + L-Ribulose => ADP + H+ + L-Ribulose 5-phosphate | cytosol | 2.7.1.16 | - | -
RBP4E: L-ribulose-phosphate 4-epimerase | L-Ribulose 5-phosphate <=> D-Xylulose 5-phosphate | cytosol | 5.1.3.4 | WP_013907819.1 | -
CDGUNPD: 3,5-cyclic-nucleotide phosphodiesterase | H2O + Cyclic diguanosine monophosphate => H+ + 5-Phosphoguanylyl(3->5)guanosine | cytosol | - | WP_013907040.1 or WP_013907111.1 or WP_013907588.1 or WP_013908185.1 or WP_013908651.1 or WP_041434528.1 | -
DC6PH: Diacetylchitobiose-6-phosphate hydrolase | Diacetylchitobiose-6-phosphate + H2O => N-Acetyl-D-glucosamine + N-Acetyl-D-glucosamine 6-phosphate | cytosol | - | - | -
DRBK: Deoxyribokinase | ATP + Deoxyribose => 2-Deoxy-D-ribose 5-phosphate + ADP + H+ | cytosol | 2.7.1.15 | WP_083817661.1 | -
DRPA: Deoxyribose-phosphate aldolase | 2-Deoxy-D-ribose 5-phosphate => Acetaldehyde + Glyceraldehyde 3-phosphate | cytosol | 4.1.2.4 | - | -
PPM2: Phosphopentomutase 2 (deoxyribose) | 2-Deoxy-D-ribose 1-phosphate <=> 2-Deoxy-D-ribose 5-phosphate | cytosol | 5.4.2.7 | - | -
FRUK: Fructose-1-phosphate kinase | ATP + D-Fructose 1-phosphate => ADP + D-Fructose 1,6-bisphosphate + H+ | cytosol | 2.7.1.56 | - | -
G3PD2: Glycerol-3-phosphate dehydrogenase (NADP) | Glycerol 3-phosphate + NADP+ <=> Dihydroxyacetone phosphate + H+ + NADPH | cytosol | 1.1.1.94 | WP_013908171.1 | -
ALKP: Alkaline phosphatase | Dihydroxyacetone phosphate + H2O => Dihydroxyacetone + Phosphate | cytosol | 3.1.3.2 | WP_013906697.1 or WP_013908358.1 | -
DHAPT: Dihydroxyacetone phosphotransferase | Dihydroxyacetone + Phosphoenolpyruvate => Dihydroxyacetone phosphate + Pyruvate | cytosol | 2.7.1.121 | - | -
HPYRRx: Hydroxypyruvate reductase (NADH) | H+ + Hydroxypyruvate + NADH => (R)-Glycerate + NAD+ | cytosol | 1.1.1.81 | WP_013906894.1 or WP_013907476.1 | -
MCITD: 2-methylcitrate dehydratase | 2-Methylcitrate => Cis-2-Methylaconitate + H2O | cytosol | 4.2.1.79 | - | -
MICITDr: 2-methylisocitrate dehydratase | Cis-2-Methylaconitate + H2O <=> Methylisocitrate | cytosol | 4.2.1.99 | WP_013908217.1 | -
PACCOAL: Phenylacetate-CoA ligase | ATP + CoA + Phenylacetic acid => AMP + Phenylacetyl-CoA + Diphosphate | cytosol | 6.2.1.30 | WP_013906786.1 or WP_013908797.1 | -
PGLYCP: Phosphoglycolate phosphatase | 2-Phosphoglycolate + H2O => Glycolate + Phosphate | cytosol | 3.1.3.18 | WP_013907186.1 or WP_013908693.1 or WP_083817659.1 | -
GLYCTO3: Glycolate oxidase | Glycolate + Menaquinone 8 => Glyoxylate + Menaquinol 8 | cytosol | - | WP_013908614.1 and WP_083817631.1 | -
PMANM: Phosphomannomutase | D-Mannose 1-phosphate <=> D-Mannose 6-phosphate | cytosol | 5.4.2.8 | WP_013908752.1 | -
MAN6PI: Mannose-6-phosphate isomerase | D-Mannose 6-phosphate <=> D-Fructose 6-phosphate | cytosol | 5.3.1.8 | WP_013907106.1 or WP_013908127.1 | -
RBK: Ribokinase | ATP + D-Ribose => ADP + H+ + Alpha-D-Ribose 5-phosphate | cytosol | 2.7.1.15 | WP_083817661.1 | -
TREH: Alpha,alpha-trehalase | H2O + Trehalose => 2 D-Glucose | cytosol | 3.2.1.28 | WP_013908126.1 | -
UDPG4E: UDPglucose 4-epimerase | UDPglucose <=> UDPgalactose | cytosol | 5.1.3.2 | WP_013906648.1 or WP_013908281.1 | -
UGLT: UDPglucose--hexose-1-phosphate uridylyltransferase | Alpha-D-Galactose 1-phosphate + UDPglucose <=> D-Glucose 1-phosphate + UDPgalactose | cytosol | 2.7.7.12 | - | -
PGMT: Phosphoglucomutase | D-Glucose 1-phosphate <=> D-Glucose 6-phosphate | cytosol | 5.4.2.5 | WP_013908370.1 or WP_083817699.1 | -
TRE6PS: Alpha,alpha-trehalose-phosphate synthase (UDP-forming) | D-Glucose 6-phosphate + UDPglucose => H+ + Alpha,alpha'-Trehalose 6-phosphate + UDP | cytosol | 2.4.1.15 | WP_013907218.1 | -
TRE6PH: Trehalose-6-phosphate hydrolase | H2O + Alpha,alpha'-Trehalose 6-phosphate => D-Glucose 6-phosphate + D-Glucose | cytosol | 3.2.1.93 | - | -